phaeogem Pleurocladia lacustris: cardiolipin biosynthesis I
Organism: Pleurocladia lacustris
3 reactions and 6 genes.

- a CDP-diacylglycerol + sn-glycerol 3-phosphate => CMP + a phosphatidylglycerophosphate + H+ in the cytosol. 3-phosphatidyl-1'-glycerol-3'-phosphate synthase, encoded by P_lacustris_contig529_11682_1.
- a phosphatidylglycerophosphate + H2O => a phosphatidylglycerol + phosphate in the cytosol. PGP phosphatase, encoded by (P_lacustris_contig231_6926_1) or (P_lacustris_contig858_15075_1) or (P_lacustris_contig359_9425_1).
- 2 a phosphatidylglycerol => a cardiolipin + glycerol in the cytosol. cardiolipin synthase, encoded by (P_lacustris_contig94_15801_1) or (P_lacustris_contig693_13523_1).

Genes: P_lacustris_contig94_15801_1, P_lacustris_contig693_13523_1, P_lacustris_contig231_6926_1, P_lacustris_contig858_15075_1, P_lacustris_contig359_9425_1, P_lacustris_contig529_11682_1